Proteasomal Pup-dependent pathway in Polymorphospora rubra

Class: Protein degradation. Proteins placed by automatic annotation (unreviewed entries).

Other members. Genes: psmA (Prubr_68280, A0A810N982), pafA (Prubr_68250, A0A810NBQ7), pup (Prubr_68300, A0A810NCK1), prcB (Prubr_68290, A0A810ND49)
